One subsystem of EMBL GEMs Streptococcus didelphis DSM 15616, a genome-scale metabolic model of Streptococcus didelphis DSM 15616: 4 reactions and 3 genes.
The model file names no subsystems; reactions are grouped by the subsystem or pathway that their identifiers have in BiGG, VMH, KEGG or MetaCyc, so a group may be only a fragment of its pathway.

reaction | equation | compartment | EC | gene rule | PMID
Galactose 1 phosphate uridylyltransferase | Alpha-D-Galactose 1-phosphate + H+ + UTP <=> Diphosphate + UDPgalactose | cytosol | 2.7.7.64 | galT | -
Raffinose galactohydrolase | H2O + Raffinose => D-Galactose + Sucrose | cytosol | 3.2.1.22 | A3GU_RS0108335 | -
Beta-glucuronidase (tryptophanyl) | H2O + Tryptophanyl-beta-D-glucuronide => D-Glucuronate + H+ + L-Tryptophan | cytosol | - | uidA | -
Glucuronosyltransferase (tryptophanyl) | L-Tryptophan + UDP-D-glucuronate <=> UDP + Tryptophanyl-beta-D-glucuronide | cytosol | - | - | -

Subsystem: Galactose metabolism